linear furanocoumarin biosynthesis

Organism: Brachypodium distachyon
Source: BrachyCyc Gramene table (computationally predicted pathway/genome database)

Identifier: PWY-5365
Pathway class: Coumarins Biosynthesis
Expected taxonomic range: Magnoliophyta
Evidence in the reference record: computational

Summary (from the reference record of this pathway):
Linear furanocoumarin biosynthesis is stimulated by fungal elicitors [PMID 6682038, 8062387] and stresses, such as wounding or acid fog, and serve to reinforce the cell wall. Biosynthesis of bergapten is the last fully elucidated step in this biosynthetic pathway. Further hydoxylated and methyl ester forms are known to be produced through a series of as yet unidentified reactions.

Steps:
1. umbelliferone + prenyl diphosphate => demethylsuberosin + diphosphate (EC 2.5.1.-; RXN-8382)
   enzyme: prenyltransferase activity, encoded by BRADI2G40170, BRADI2G28460, BRADI3G60400, BRADI1G71860, BRADI1G31380, BRADI2G18210
   follows step 5
2. demethylsuberosin + dioxygen + NADPH => (+)-marmesin + NADP+ + H2O (EC 1.14.14.66; RXN-8383)
   no enzyme is linked to this step in the database
3. (+)-marmesin + NADPH + dioxygen => psoralen + NADP+ + acetone + H2O (EC 1.14.14.141; RXN-8386)
   no enzyme is linked to this step in the database
4. psoralen + NADPH + H2O => bergaptol + NADP+ (RXN-8387)
   no enzyme is linked to this step in the database
5. bergaptol + S-adenosyl-L-methionine => bergapten + S-adenosyl-L-homocysteine (EC 2.1.1.69; 2.1.1.69-RXN)
   no enzyme is linked to this step in the database

Genes (6): BRADI2G40170, BRADI2G28460, BRADI3G60400, BRADI1G71860, BRADI1G31380, BRADI2G18210
